# Tryptophan metabolism - Tunicatimonas pelagia
KEGG pathway tpel00380
Organism: Tunicatimonas pelagia (Prokaryotes > Bacteria > Bacteroidota > Tunicatimonas)
Genes are placed on KEGG's reference pathway by orthology. The organism may not use every step.
Class: Metabolism > Amino acid metabolism

Tryptophan metabolism, tryptophan => kynurenine => 2-aminomuconate (module M00038, partly present):
1. L-Tryptophan => L-Formylkynurenine. L-Tryptophan + Oxygen <=> L-Formylkynurenine (R00678, EC 1.13.11.11). Catalysed by tryptophan 2,3-dioxygenase: P0M28_26230.
2. L-Formylkynurenine => L-Kynurenine. Reaction R01959. No gene is listed for this step.
3. L-Kynurenine => 3-Hydroxy-L-kynurenine. L-Kynurenine + Oxygen + NADPH + H+ <=> 3-Hydroxy-L-kynurenine + NADP+ + H2O (R01960, EC 1.14.13.9). Catalysed by kynurenine 3-monooxygenase: P0M28_06400.
4. 3-Hydroxy-L-kynurenine => 3-Hydroxyanthranilate. 3-Hydroxy-L-kynurenine + H2O <=> 3-Hydroxyanthranilate + L-Alanine (R02668, EC 3.7.1.3). Catalysed by kynureninase: kynU (P0M28_06405).
5. 3-Hydroxyanthranilate => 2-Amino-3-carboxymuconate semialdehyde. 3-Hydroxyanthranilate + Oxygen <=> 2-Amino-3-carboxymuconate semialdehyde (R02665, EC 1.13.11.6). Catalysed by 3-hydroxyanthranilate 3,4-dioxygenase: P0M28_18340.
6. 2-Amino-3-carboxymuconate semialdehyde => 2-Aminomuconate semialdehyde. Reaction R04323. No gene is listed for this step.
7. 2-Aminomuconate semialdehyde => 2-Aminomuconate. Reaction R03889. No gene is listed for this step.

Further reactions:
- 3-Hydroxyanthranilate => Cinnavalininate. 2 3-Hydroxyanthranilate + 4 Oxygen <=> Cinnavalininate + 2 Superoxide + 2 Hydrogen peroxide + 2 H+ (R02670, EC 1.11.1.21). Catalysed by catalase-peroxidase: katG (P0M28_16720).
- (Indol-3-yl)acetamide => Indole-3-acetate. (Indol-3-yl)acetamide + H2O <=> Indole-3-acetate + Ammonia (R03096, EC 3.5.1.4). Catalysed by amidase: P0M28_20120, P0M28_21975.
- 3-Indoleacetonitrile => Indole-3-acetate. 3-Indoleacetonitrile + 2 H2O <=> Indole-3-acetate + Ammonia (R03093, EC 3.5.5.1). Catalysed by nitrilase: P0M28_12700.
- L-Formylkynurenine => Formylanthranilate. L-Formylkynurenine + H2O <=> Formylanthranilate + L-Alanine (R03936, EC 3.7.1.3). Catalysed by kynureninase: kynU.
- L-Kynurenine => Anthranilate. L-Kynurenine + H2O <=> Anthranilate + L-Alanine (R00987, EC 3.7.1.3). Catalysed by kynureninase: kynU.
- 2-Oxoadipate => Glutaryl-CoA. 2-Oxoadipate + CoA + NAD+ <=> Glutaryl-CoA + CO2 + NADH + H+ (R01933, EC 1.2.1.-). Catalysed by dihydrolipoyl dehydrogenase: lpdA (P0M28_12525), lpdA (P0M28_13815); 2-oxoglutarate dehydrogenase E2 component (dihydrolipoamide succinyltransferase): odhB (P0M28_13795), P0M28_25860.
- Acetoacetyl-CoA => Acetyl-CoA. 2 Acetyl-CoA <=> CoA + Acetoacetyl-CoA (R00238, EC 2.3.1.9). Catalysed by acetyl-CoA C-acetyltransferase: P0M28_10385.
